Sulfoquinovose metabolism - Sulfobacillus thermotolerans
KEGG pathway sthr00566
Organism: Sulfobacillus thermotolerans (Prokaryotes > Bacteria > Clostridia > Sulfobacillus)
Projected from a reference pathway through KEGG orthologs, so not all of it need apply to this organism.

Sulfoquinovosyldiacylglycerol (SQDG) biosynthesis, glucose-1P => SQDG (module M01048, partly present):
Step 1: D-Glucose 1-phosphate => UDP-glucose. Reaction R00289. No gene is listed for this step.
Step 2: UDP-glucose => UDP-6-sulfoquinovose. UDP-glucose + Sulfite <=> UDP-6-sulfoquinovose + H2O (R05775, EC 3.13.1.1). Catalysed by UDP-sulfoquinovose synthase: BXT84_13275.
Step 3: UDP-6-sulfoquinovose + 1,2-Diacyl-sn-glycerol => Sulfoquinovosyldiacylglycerol. UDP-6-sulfoquinovose + 1,2-Diacyl-sn-glycerol <=> Sulfoquinovosyldiacylglycerol + UDP (R06867). Catalysed by sulfoquinovosyltransferase: BXT84_02785.

Further reactions:
  Links (S)-3-Sulfolactate and 3-Sulfopyruvate. (S)-3-Sulfolactate + NAD+ <=> 3-Sulfopyruvate + NADH + H+ (R05693, EC 1.1.1.310). Catalysed by (S)-sulfolactate dehydrogenase: BXT84_07540.
  (2R)-3-Sulfolactate <=> 3-Sulfopyruvate. (2R)-3-Sulfolactate + NAD+ <=> 3-Sulfopyruvate + NADH + H+ (R07136, EC 1.1.1.37). Catalysed by malate dehydrogenase: BXT84_09900.

Other genes on the map:
  BXT84_05115: hypothetical protein [K15922; EC 3.2.1.199]
